Glycerophospholipid metabolism - Hydrogenobacter thermophilus
KEGG pathway hth00564
Organism: Hydrogenobacter thermophilus (Prokaryotes > Bacteria > Aquificota > Hydrogenobacter)
The steps and any description are KEGG's general ones. This genome's genes are matched to them by orthology.
Class: Metabolism > Lipid metabolism

Reactions
- Phosphatidate => CDP-diacylglycerol. CTP + Phosphatidate <=> Diphosphate + CDP-diacylglycerol (R01799, EC 2.7.7.41). Catalysed by phosphatidate cytidylyltransferase: cdsA (HTH_1795).
- sn-Glycerol 3-phosphate <=> Glycerone phosphate. sn-Glycerol 3-phosphate + NAD+ <=> Glycerone phosphate + NADH + H+ (R00842, EC 1.1.1.94). Catalysed by glycerol-3-phosphate dehydrogenase (NAD(P)+): gpsA (HTH_0831).
- 1-Acyl-sn-glycerol 3-phosphate => Phosphatidate. Phosphatidate + CoA <=> 1-Acyl-sn-glycerol 3-phosphate + Acyl-CoA (R02241, EC 2.3.1.51). Catalysed by 1-acyl-sn-glycerol-3-phosphate acyltransferase: plsC (HTH_1298).
- sn-Glycerol 3-phosphate <=> Glycerone phosphate. sn-Glycerol 3-phosphate + NADP+ <=> Glycerone phosphate + NADPH + H+ (R00844, EC 1.1.1.94). Catalysed by glycerol-3-phosphate dehydrogenase (NAD(P)+): gpsA.
- sn-Glycerol 3-phosphate => 1-Acyl-sn-glycerol 3-phosphate. Acyl phosphate + sn-Glycerol 3-phosphate <=> 1-Acyl-sn-glycerol 3-phosphate + Orthophosphate (R12241, EC 2.3.1.275). Catalysed by acyl phosphate:glycerol-3-phosphate acyltransferase: HTH_1313.
- CDP-diacylglycerol => Phosphatidylglycerophosphate. CDP-diacylglycerol + sn-Glycerol 3-phosphate <=> CMP + Phosphatidylglycerophosphate (R01801, EC 2.7.8.5). Catalysed by CDP-diacylglycerol---glycerol-3-phosphate 3-phosphatidyltransferase: pgsA2 (HTH_0082).
- Phosphatidylglycerophosphate => Phosphatidylglycerol. Phosphatidylglycerophosphate + H2O <=> Phosphatidylglycerol + Orthophosphate (R02029, EC 3.1.3.27). Catalysed by phosphatidylglycerophosphatase A: HTH_0325.
- CDP-diacylglycerol + Phosphatidylglycerol => Cardiolipin. Phosphatidylglycerol + CDP-diacylglycerol <=> Cardiolipin + CMP (R02030, EC 2.7.8.41). Catalysed by cardiolipin synthase (CMP-forming): pgsA1 (HTH_0509).
